Organism: Saccharum spontaneum
Source: MapMan bin assignment (PLAZA 5.0)

Genes assigned to this bin (8):
Sspon.08G0000050-1P, Sspon.08G0011150-2B, Sspon.08G0000050-3C, Sspon.08G0011150-3C, Sspon.08G0000050-1A, Sspon.08G0000050-2B, Sspon.08G0011150-1A, Sspon.08G0011150-4D

MapMan bin: Photosynthesis > photophosphorylation > photosystem II > repair and reassembly cycle > protease (FtsH2/8)
Identifier: 1.1.1.4.2
Parent bin: Photosynthesis > photophosphorylation > photosystem II > repair and reassembly cycle
